Organism: Carica papaya
Source: MapMan bin assignment (PLAZA 5.0)

Genes assigned to this bin (2):
- Cpa.g.sc10.131
- Cpa.g.sc14.206

MapMan bin: RNA biosynthesis > RNA polymerase II-dependent transcription > transcription co-activation > MEDIATOR complex > tail module > component MED15
Identifier: 15.3.4.4.3.5
Parent bin: RNA biosynthesis > RNA polymerase II-dependent transcription > transcription co-activation > MEDIATOR complex > tail module
